Glycolysis in Nocardia wallacei

Class: Carbohydrate degradation. Proteins placed by automatic annotation (unreviewed entries).

Sub-pathway: D-glyceraldehyde 3-phosphate and glycerone phosphate from D-glucose
Step 2 of 4: glucose-6-phosphate isomerase (EC 5.3.1.9). Genes: pgi (NWFMUON74_63710, A0A7G1KX42)
  alpha-D-glucose 6-phosphate = beta-D-fructose 6-phosphate [RHEA:11816]
Step 3 of 4: 6-phosphofructokinase (EC 2.7.1.11); tagatose-6-phosphate kinase (EC 2.7.1.144). Genes: pfkA (NWFMUON74_19890, A0A7G1KG76)
  beta-D-fructose 6-phosphate + ATP = beta-D-fructose 1,6-bisphosphate + ADP + H(+) [RHEA:16109]
  D-tagatofuranose 6-phosphate + ATP = D-tagatofuranose 1,6-bisphosphate + ADP + H(+) [RHEA:12420]
Step 4 of 4: fructose-bisphosphate aldolase (EC 4.1.2.13). Genes: NWFMUON74_67970 (A0A7G1KUS7)
  beta-D-fructose 1,6-bisphosphate = D-glyceraldehyde 3-phosphate + dihydroxyacetone phosphate [RHEA:14729]

Sub-pathway: D-glyceraldehyde 3-phosphate from glycerone phosphate
Step 1 of 1: triose-phosphate isomerase (EC 5.3.1.1). Genes: tpiA (NWFMUON74_41670, A0A7G1KMD6)
  D-glyceraldehyde 3-phosphate = dihydroxyacetone phosphate [RHEA:18585]

Sub-pathway: pyruvate from D-glyceraldehyde 3-phosphate
Step 2 of 5: phosphoglycerate kinase (EC 2.7.2.3). Genes: pgk (NWFMUON74_41680, A0A7G1KPD3)
  (2R)-3-phosphoglycerate + ATP = (2R)-3-phospho-glyceroyl phosphate + ADP [RHEA:14801]
Step 3 of 5: phosphoglycerate mutase (2,3-diphosphoglycerate-dependent) (EC 5.4.2.11); phosphoglycerate mutase (2,3-diphosphoglycerate-independent) (EC 5.4.2.12). Genes: gpmA (NWFMUON74_66030, A0A7G1KV64)
  (2R)-2-phosphoglycerate = (2R)-3-phosphoglycerate [RHEA:15901]
Step 4 of 5: phosphopyruvate hydratase (EC 4.2.1.11). Genes: eno (NWFMUON74_10570, A0A7G1KE14)
  (2R)-2-phosphoglycerate = phosphoenolpyruvate + H2O [RHEA:10164]
Step 5 of 5: pyruvate kinase (EC 2.7.1.40). Genes: NWFMUON74_46970 (A0A7G1KNP0)
  pyruvate + ATP = phosphoenolpyruvate + ADP + H(+) [RHEA:18157]
